RNA biosynthesis > DNA-binding transcriptional regulation > beta-barrel DNA-binding domain > LAV-VAL transcription factor
Solanum tuberosum, MapMan bin assignment (Mercator4 v7, UniTato)

Identifier: 14.5.9.4
Parent bin: RNA biosynthesis > DNA-binding transcriptional regulation > beta-barrel DNA-binding domain

Genes assigned to this bin (4):
- Soltu.DM.10G018640
- Soltu.DM.10G018620
- Soltu.DM.06G032830
- Soltu.DM.02G018510
